Organism: Nonomuraea fuscirosea. Proteins placed by automatic annotation (unreviewed entries).

Sub-pathway: ppGpp from GTP
Step 1 of 2: GTP diphosphokinase (EC 2.7.6.5). Genes: B0I32_119143 (A0A2T0MNY5)
  GTP + ATP = guanosine 3'-diphosphate 5'-triphosphate + AMP [RHEA:22088]

Pathway: ppGpp biosynthesis (purine metabolism) in Nonomuraea fuscirosea.
